Pathway: Pyruvate metabolism - Aneurinibacillus thermoaerophilus
KEGG pathway athe00620
Organism: Aneurinibacillus thermoaerophilus (Prokaryotes > Bacteria > Bacilli > Aneurinibacillus)
Projected from a reference pathway through KEGG orthologs, so not all of it need apply to this organism.
Class: Metabolism > Carbohydrate metabolism

## Pyruvate oxidation, pyruvate => acetyl-CoA (module M00307, complete in this genome)
(1) Pyruvate + Thiamin diphosphate => 2-(alpha-Hydroxyethyl)thiamine diphosphate. Pyruvate + Thiamin diphosphate <=> 2-(alpha-Hydroxyethyl)thiamine diphosphate + CO2 (R00014, EC 1.2.4.1). Catalysed by pyruvate dehydrogenase E1 component subunit alpha: pdhA (K3F53_13815); pyruvate dehydrogenase E1 component subunit beta: K3F53_13810.
(2) 2-(alpha-Hydroxyethyl)thiamine diphosphate + Enzyme N6-(lipoyl)lysine <=> [Dihydrolipoyllysine-residue acetyltransferase] S-acetyldihydrolipoyllysine + Thiamin diphosphate (R03270, EC 1.2.4.1). Catalysed by pyruvate dehydrogenase E1 component subunit alpha: pdhA; pyruvate dehydrogenase E1 component subunit beta: K3F53_13810.
(3) [Dihydrolipoyllysine-residue acetyltransferase] S-acetyldihydrolipoyllysine <=> Acetyl-CoA + Enzyme N6-(dihydrolipoyl)lysine. Acetyl-CoA + Enzyme N6-(dihydrolipoyl)lysine <=> CoA + [Dihydrolipoyllysine-residue acetyltransferase] S-acetyldihydrolipoyllysine (R02569, EC 2.3.1.12). Catalysed by pyruvate dehydrogenase E2 component (dihydrolipoyllysine-residue acetyltransferase): K3F53_13805, K3F53_15030.
Alternative to steps 1-3: Pyruvate => Acetyl-CoA. Pyruvate + CoA + NAD+ <=> Acetyl-CoA + CO2 + NADH + H+ (R00209, EC 1.2.1.104). Catalysed by pyruvate dehydrogenase E1 component subunit alpha: pdhA; pyruvate dehydrogenase E1 component subunit beta: K3F53_13810; dihydrolipoyl dehydrogenase: lpdA (K3F53_05905), lpdA (K3F53_12615), lpdA (K3F53_13800), lpdA (K3F53_15025); pyruvate dehydrogenase E2 component (dihydrolipoyllysine-residue acetyltransferase): K3F53_13805, K3F53_15030. Alternatively: 2 Reduced ferredoxin + Acetyl-CoA + CO2 + 2 H+ <=> 2 Oxidized ferredoxin + Pyruvate + CoA (R01196, EC 1.2.7.11). Catalysed by 2-oxoglutarate/2-oxoacid ferredoxin oxidoreductase subunit alpha: K3F53_06940; 2-oxoglutarate/2-oxoacid ferredoxin oxidoreductase subunit beta: K3F53_06945.
(4) Enzyme N6-(dihydrolipoyl)lysine <=> Enzyme N6-(lipoyl)lysine. Enzyme N6-(dihydrolipoyl)lysine + NAD+ <=> Enzyme N6-(lipoyl)lysine + NADH + H+ (R07618, EC 1.8.1.4). Catalysed by dihydrolipoyl dehydrogenase: lpdA.

## Further reactions
Pyruvate <=> Phosphoenolpyruvate. ATP + Pyruvate + Orthophosphate <=> AMP + Phosphoenolpyruvate + Diphosphate (R00206, EC 2.7.9.1). Catalysed by pyruvate, orthophosphate dikinase: ppdK (K3F53_06820).
Acetyl-CoA <=> Acetyl phosphate. Acetyl-CoA + Orthophosphate <=> CoA + Acetyl phosphate (R00230, EC 2.3.1.8). Catalysed by putative phosphotransacetylase: K3F53_09085.
Oxaloacetate <=> (S)-Malate. (S)-Malate + NAD+ <=> Oxaloacetate + NADH + H+ (R00342, EC 1.1.1.37). Catalysed by malate dehydrogenase: mdh (K3F53_04155).
Phosphoenolpyruvate => Pyruvate. ATP + Pyruvate <=> ADP + Phosphoenolpyruvate (R00200, EC 2.7.1.40). Catalysed by pyruvate kinase: pyk (K3F53_04125).
Pyruvate => Acetyl phosphate. Pyruvate + Orthophosphate + Oxygen <=> Acetyl phosphate + Hydrogen peroxide + CO2 (R00207, EC 1.2.3.3). Catalysed by pyruvate oxidase: K3F53_14680.
Acetate <=> Acetyl adenylate. ATP + Acetate <=> Diphosphate + Acetyl adenylate (R00316, EC 6.2.1.1). Catalysed by acetyl-CoA synthetase: acsA (K3F53_12960), acsA (K3F53_05105), K3F53_05440.
Acetyl adenylate <=> Acetyl-CoA. Acetyl adenylate + CoA <=> AMP + Acetyl-CoA (R00236, EC 6.2.1.1). Catalysed by acetyl-CoA synthetase: acsA, K3F53_05440.
Acetyl-CoA => Acetoacetyl-CoA. 2 Acetyl-CoA <=> CoA + Acetoacetyl-CoA (R00238, EC 2.3.1.9). Catalysed by acetyl-CoA C-acetyltransferase: K3F53_09660, K3F53_10710, K3F53_17540, K3F53_17735.
Acetyl-CoA => (S)-Malate. (S)-Malate + CoA <=> Acetyl-CoA + H2O + Glyoxylate (R00472, EC 2.3.3.9). Catalysed by malate synthase: aceB (K3F53_14195).
(S)-Malate <=> Pyruvate. (S)-Malate + NAD+ <=> Pyruvate + CO2 + NADH + H+ (R00214, EC 1.1.1.38). Catalysed by malate dehydrogenase (oxaloacetate-decarboxylating): K3F53_16310, K3F53_04100.
Pyruvate => Oxaloacetate. ATP + Pyruvate + HCO3- <=> ADP + Orthophosphate + Oxaloacetate (R00344, EC 6.4.1.1). Catalysed by pyruvate carboxylase: pyc (K3F53_05470).
Acetate <=> Acetyl-CoA. Succinyl-CoA + Acetate <=> Acetyl-CoA + Succinate (R10343, EC 2.8.3.18). Catalysed by succinyl-CoA:acetate CoA-transferase: K3F53_08030.
Acetyl-CoA => Malonyl-CoA. ATP + Acetyl-CoA + HCO3- <=> ADP + Orthophosphate + Malonyl-CoA (R00742, EC 6.4.1.2). Catalysed by acetyl-CoA carboxylase, biotin carboxylase subunit: K3F53_10290, K3F53_12230, accC (K3F53_12500); acetyl-CoA carboxylase carboxyl transferase subunit alpha: K3F53_04120; acetyl-CoA carboxylase carboxyl transferase subunit beta: accD (K3F53_04115); acetyl-CoA carboxylase biotin carboxyl carrier protein: K3F53_10295, K3F53_12225, accB (K3F53_12505).
Acetyl-CoA => alpha-Isopropylmalate. alpha-Isopropylmalate + CoA <=> Acetyl-CoA + 3-Methyl-2-oxobutanoic acid + H2O (R01213, EC 2.3.3.13). Catalysed by 2-isopropylmalate synthase: K3F53_15360, cimA (K3F53_04610).
(R)-Lactate => Pyruvate. (R)-Lactate + 2 Ferricytochrome c <=> Pyruvate + 2 Ferrocytochrome c + 2 H+ (R00197, EC 1.1.2.4). Catalysed by D-lactate dehydrogenase (cytochrome): K3F53_16090.
Oxaloacetate <=> Phosphoenolpyruvate. ATP + Oxaloacetate <=> ADP + Phosphoenolpyruvate + CO2 (R00341, EC 4.1.1.49). Catalysed by phosphoenolpyruvate carboxykinase (ATP): pckA (K3F53_04540).
Phosphoenolpyruvate => Pyruvate. Nucleoside triphosphate + Pyruvate <=> NDP + Phosphoenolpyruvate (R02320, EC 2.7.1.40). Catalysed by pyruvate kinase: pyk.
(S)-Malate <=> Fumarate. (S)-Malate <=> Fumarate + H2O (R01082, EC 4.2.1.2). Catalysed by fumarate hydratase, class I: K3F53_12910; fumarate hydratase, class II: fumC (K3F53_18465).
(S)-Malate <=> Oxaloacetate. (S)-Malate + FAD <=> Oxaloacetate + FADH2 (R01257, EC 1.1.5.4). Catalysed by malate dehydrogenase (quinone): K3F53_00105.
Acetaldehyde <=> Acetyl-CoA. Acetaldehyde + CoA + NAD+ <=> Acetyl-CoA + NADH + H+ (R00228, EC 1.2.1.10). Catalysed by acetaldehyde dehydrogenase (acetylating): K3F53_08600; acetaldehyde dehydrogenase: K3F53_07230.
Acetaldehyde <=> Acetate. Acetaldehyde + NAD+ + H2O <=> Acetate + NADH + H+ (R00710, EC 1.2.1.3). Catalysed by aldehyde dehydrogenase (NAD+): K3F53_05820, K3F53_09405.
Ethanol <=> Acetaldehyde. Ethanol + NAD+ <=> Acetaldehyde + NADH + H+ (R00754, EC 1.1.1.1). Catalysed by alcohol dehydrogenase: K3F53_08260.
(R)-S-Lactoylglutathione => (R)-Lactate. (R)-S-Lactoylglutathione + H2O <=> Glutathione + (R)-Lactate (R01736, EC 3.1.2.6). Catalysed by hydroxyacylglutathione hydrolase: K3F53_12275.
Methylglyoxal <=> (S)-Lactaldehyde. (S)-Lactaldehyde + NADP+ <=> Methylglyoxal + NADPH + H+ (R02260, EC 1.1.1.283). Catalysed by methylglyoxal/glyoxal reductase: K3F53_08505.

## Compounds on the reference map, across all species
Pyruvate; Acetyl-CoA; Acetate; Oxaloacetate; Succinate; Formate; Thiamin diphosphate; Phosphoenolpyruvate; Malonyl-CoA; Acetaldehyde; Fumarate; (S)-Malate; (S)-Lactate; Acetyl phosphate; (R)-Lactate; Acetoacetyl-CoA; (S)-Lactaldehyde; Ethanol; Methylglyoxal; (R)-Lactaldehyde; (R)-2-Hydroxybutane-1,2,4-tricarboxylate; (R)-2-Ethylmalate; alpha-Isopropylmalate; Acetylenedicarboxylate; (R)-S-Lactoylglutathione; 2-Hydroxyethylenedicarboxylate; 2-(alpha-Hydroxyethyl)thiamine diphosphate; Acetyl adenylate; 2-Propylmalate; Enzyme N6-(lipoyl)lysine; Enzyme N6-(dihydrolipoyl)lysine; [Dihydrolipoyllysine-residue acetyltransferase] S-acetyldihydrolipoyllysine

## Modules complete in this genome
Pyruvate oxidation, pyruvate => acetyl-CoA (M00307)

## Related pathways
Glycolysis / Gluconeogenesis; Citrate cycle (TCA cycle); Fatty acid biosynthesis; Alanine, aspartate and glutamate metabolism; Glycine, serine and threonine metabolism; Valine, leucine and isoleucine biosynthesis; Lysine biosynthesis; Glyoxylate and dicarboxylate metabolism; Propanoate metabolism; Butanoate metabolism; Nicotinate and nicotinamide metabolism
